Coenzyme metabolism > tetrapyrrole biosynthesis > heme biosynthesis and modification > ferrochelatase
Marchantia polymorpha, MapMan bin assignment (MapMan store resource 538)

Identifier: 7.12.5.1
Parent bin: Coenzyme metabolism > tetrapyrrole biosynthesis > heme biosynthesis and modification

Genes assigned to this bin (1):
- mapoly0046s0095
